One subsystem of AGORA2 Pseudoalteromonas arctica MelAa3, a genome-scale metabolic model of Pseudoalteromonas arctica MelAa3, version 2.01: 9 reactions and 12 genes.
Reactions are grouped by the subsystem they have in other AGORA2 strains.

1. Acetoacetyl Coenzyme A:Acetate Coa-Transferase, EC 6.2.1.16
   Acetoacetate + ATP + CoA → Acetoacetyl-CoA + AMP + Diphosphate  (cytoplasm)
   Genes: unknown gene and (CXF75_RS06520 or CXF75_RS00285 or CXF75_RS17345)

2. Acetate Coenzyme A Ligase (ADP-Forming), EC 6.2.1.13
   ATP + CoA + Propionate → ADP + phosphate + Propanoyl-CoA  (cytoplasm)
   Genes: CXF75_RS09445 and CXF75_RS15130

3. 2-Methylcitrate Synthase, EC 2.3.3.5
   H2O + Oxaloacetate + Propanoyl-CoA → 2-methylcitrate(3-) + CoA + H+  (cytoplasm)
   Genes: CXF75_RS06090

4. 2-methylcitrate dehydratase, EC 4.2.1.79
   2-methylcitrate(3-) → (Z)-but-2-ene-1,2,3-tricarboxylate + H2O  (cytoplasm)
   Genes: CXF75_RS02085 or CXF75_RS06095

5. 2-Methylisocitrate Dehydratase, EC 4.2.1.99
   (Z)-but-2-ene-1,2,3-tricarboxylate + H2O ⇌ (2S,3R)-3-hydroxybutane-1,2,3-tricarboxylate  (cytoplasm)
   Genes: CXF75_RS10970

6. methylisocitrate lyase, EC 4.1.3.30
   (2S,3R)-3-hydroxybutane-1,2,3-tricarboxylate ⇌ Pyruvate + Succinate  (cytoplasm)
   Genes: CXF75_RS06085

7. Phosphate acetyltransferase, EC 2.3.1.8
   phosphate + Propanoyl-CoA → CoA + Propanoyl phosphate  (cytoplasm)
   Genes: CXF75_RS06360

8. Propionate kinase, EC 2.7.2.1
   ADP + Propanoyl phosphate ⇌ ATP + Propionate  (cytoplasm)
   Genes: CXF75_RS06365

9. Acetyl Coenzyme A Synthase (Propionate), EC 6.2.1.17
   ATP + CoA + Propionate → AMP + Propanoyl-CoA + Diphosphate  (cytoplasm)
   Genes: CXF75_RS15130

Subsystem: Propanoate metabolism